# Mismatch repair - Vreelandella piezotolerans
KEGG pathway hpiz03430
Organism: Vreelandella piezotolerans (Prokaryotes > Bacteria > other Gammaproteobacteria > Vreelandella)
Derived from the reference map by orthology, which does not show that the pathway is active here.
Class: Genetic Information Processing > Replication and repair

DNA mismatch repair (MMR) is a highly conserved biological pathway that plays a key role in maintaining genomic stability. MMR corrects DNA mismatches generated during DNA replication, thereby preventing mutations from becoming permanent in dividing cells. MMR also suppresses homologous recombination and was recently shown to play a role in DNA damage signaling. Defects in MMR are associated with genome-wide instability, predisposition to certain types of cancer including HNPCC, resistance to certain chemotherapeutic agents, and abnormalities in meiosis and sterility in mammalian systems. The Escherichia coli MMR pathway has been extensively studied and is well characterized. In E. coli, the mismatch-activated MutS-MutL-ATP complex licenses MutH to incise the nearest unmethylated GATC sequence. UvrD and an exonuclease generate a gap. This gap is filled by pol III and DNA ligase. The GATC sites are then methylated by Dam. Several human MMR proteins have been identified based on their homology to E. coli MMR proteins. These include human homologs of MutS and MutL. Although E. coli MutS and MutL proteins are homodimers, human MutS and MutL homologs are heterodimers. The role of hemimethylated dGATC sites as a signal for strand discrimination is not conserved from E. coli to human. Human MMR is presumed to be nick-directed in vivo, and is thought to discriminate daughter and template strands using a strand-specific nick.

Genes:
  mutS (GYM47_03645): DNA mismatch repair protein MutS [K03555]
  mutL (GYM47_10925): DNA mismatch repair endonuclease MutL [K03572]
  uvrD (GYM47_17350): DNA helicase II [K03657; EC 5.6.2.4]
  GYM47_10335: ATP-dependent helicase [K03657; EC 5.6.2.4]
  sbcB (GYM47_02405): exodeoxyribonuclease I [K01141; EC 3.1.11.1]
  GYM47_03855: exodeoxyribonuclease VII large subunit [K03601; EC 3.1.11.6]
  GYM47_16645: exodeoxyribonuclease VII small subunit [K03602; EC 3.1.11.6]
  GYM47_02485: DHH family phosphoesterase [K07462; EC 3.1.-.-]
  ssb (GYM47_00715): single-stranded DNA-binding protein [K03111]
  dnaE (GYM47_02755): DNA polymerase III subunit alpha [K02337; EC 2.7.7.7]
  dnaN (GYM47_00010): DNA polymerase III subunit beta [K02338; EC 2.7.7.7]
  dnaX (GYM47_06290): DNA polymerase III subunit gamma/tau [K02343; EC 2.7.7.7]
  GYM47_07485: DNA polymerase III subunit delta [K02340; EC 2.7.7.7]
  GYM47_10355: DNA polymerase III subunit delta' [K02341; EC 2.7.7.7]
  GYM47_13195: 3'-5' exonuclease [K02342; EC 2.7.7.7]
  GYM47_14075: DNA polymerase III subunit epsilon [K02342; EC 2.7.7.7]
  dnaQ (GYM47_08425): DNA polymerase III subunit epsilon [K02342; EC 2.7.7.7]
  GYM47_08465: DNA polymerase III subunit epsilon [K02342; EC 2.7.7.7]
  GYM47_09210: 3'-5' exonuclease [K02342; EC 2.7.7.7]
  GYM47_02890: DNA polymerase III subunit chi [K02339; EC 2.7.7.7]
  ligB (GYM47_00310): NAD-dependent DNA ligase LigB [K01972; EC 6.5.1.2]
  ligA (GYM47_03780): NAD-dependent DNA ligase LigA [K01972; EC 6.5.1.2]
